Pathway: Tryptophan metabolism - Luteimonas yindakuii
KEGG pathway lus00380
Organism: Luteimonas yindakuii (Prokaryotes > Bacteria > other Gammaproteobacteria > Luteimonas)
Projected from a reference pathway through KEGG orthologs, so not all of it need apply to this organism.
Class: Metabolism > Amino acid metabolism

## Tryptophan metabolism, tryptophan => kynurenine => 2-aminomuconate (module M00038, partly present)
1) L-Tryptophan => L-Formylkynurenine. L-Tryptophan + Oxygen <=> L-Formylkynurenine (R00678, EC 1.13.11.11). Catalysed by tryptophan 2,3-dioxygenase: E5843_03235.
2) L-Formylkynurenine => L-Kynurenine. Reaction R01959. No gene is listed for this step.
3) L-Kynurenine => 3-Hydroxy-L-kynurenine. L-Kynurenine + Oxygen + NADPH + H+ <=> 3-Hydroxy-L-kynurenine + NADP+ + H2O (R01960, EC 1.14.13.9). Catalysed by kynurenine 3-monooxygenase: E5843_08270.
4) 3-Hydroxy-L-kynurenine => 3-Hydroxyanthranilate. 3-Hydroxy-L-kynurenine + H2O <=> 3-Hydroxyanthranilate + L-Alanine (R02668, EC 3.7.1.3). Catalysed by kynureninase: kynU (E5843_08265).
5) 3-Hydroxyanthranilate => 2-Amino-3-carboxymuconate semialdehyde. 3-Hydroxyanthranilate + Oxygen <=> 2-Amino-3-carboxymuconate semialdehyde (R02665, EC 1.13.11.6). Catalysed by 3-hydroxyanthranilate 3,4-dioxygenase: E5843_08255.
6) 2-Amino-3-carboxymuconate semialdehyde => 2-Aminomuconate semialdehyde. 2-Amino-3-carboxymuconate semialdehyde <=> 2-Aminomuconate semialdehyde + CO2 (R04323, EC 4.1.1.45). Catalysed by aminocarboxymuconate-semialdehyde decarboxylase: E5843_08260.
7) 2-Aminomuconate semialdehyde => 2-Aminomuconate. 2-Aminomuconate semialdehyde + NAD+ + H2O <=> 2-Aminomuconate + H+ + NADH (R03889, EC 1.2.1.32). Catalysed by aminomuconate-semialdehyde/2-hydroxymuconate-6-semialdehyde dehydrogenase: E5843_08240.

## Further reactions
* 3-Hydroxyanthranilate => Cinnavalininate. 2 3-Hydroxyanthranilate + 4 Oxygen <=> Cinnavalininate + 2 Superoxide + 2 Hydrogen peroxide + 2 H+ (R02670, EC 1.11.1.6). Catalysed by catalase: E5843_10095, E5843_05410.
* L-Formylkynurenine => Formylanthranilate. L-Formylkynurenine + H2O <=> Formylanthranilate + L-Alanine (R03936, EC 3.7.1.3). Catalysed by kynureninase: kynU.
* L-Kynurenine => Anthranilate. L-Kynurenine + H2O <=> Anthranilate + L-Alanine (R00987, EC 3.7.1.3). Catalysed by kynureninase: kynU.
* 2-Oxoadipate => Glutaryl-CoA. 2-Oxoadipate + CoA + NAD+ <=> Glutaryl-CoA + CO2 + NADH + H+ (R01933, EC 1.2.1.-). Catalysed by dihydrolipoyl dehydrogenase: lpdA (E5843_08425), lpdA (E5843_13240); 2-oxoglutarate dehydrogenase E2 component (dihydrolipoamide succinyltransferase): sucB (E5843_08420).
* Glutaryl-CoA => Crotonoyl-CoA. Glutaryl-CoA + Electron-transferring flavoprotein <=> Crotonoyl-CoA + Reduced electron-transferring flavoprotein + CO2 (R02488, EC 1.3.8.6). Catalysed by glutaryl-CoA dehydrogenase: E5843_10215.
* Crotonoyl-CoA => (S)-3-Hydroxybutanoyl-CoA. (S)-3-Hydroxybutanoyl-CoA <=> Crotonoyl-CoA + H2O (R03026, EC 4.2.1.17). Catalysed by 3-hydroxyacyl-CoA dehydrogenase / enoyl-CoA hydratase / 3-hydroxybutyryl-CoA epimerase: E5843_10365.
* (S)-3-Hydroxybutanoyl-CoA => Acetoacetyl-CoA. (S)-3-Hydroxybutanoyl-CoA + NAD+ <=> Acetoacetyl-CoA + NADH + H+ (R01975, EC 1.1.1.35). Catalysed by 3-hydroxyacyl-CoA dehydrogenase / enoyl-CoA hydratase / 3-hydroxybutyryl-CoA epimerase: E5843_10365.
* Acetoacetyl-CoA => Acetyl-CoA. 2 Acetyl-CoA <=> CoA + Acetoacetyl-CoA (R00238, EC 2.3.1.9). Catalysed by acetyl-CoA C-acetyltransferase: E5843_01045, E5843_06630.
* 2-Aminomuconate => gamma-Oxalocrotonate. 2-Aminomuconate + H2O <=> gamma-Oxalocrotonate + Ammonia (R03887, EC 3.5.99.5). Catalysed by 2-aminomuconate deaminase: E5843_08250.
